Transport in Nocardiopsis sinuspersici UTMC102
Subsystem of EMBL GEMs Nocardiopsis sinuspersici UTMC102, a genome-scale metabolic model of Nocardiopsis sinuspersici UTMC102. It holds 96 reactions and 106 genes.
The model file names no subsystems; reactions are grouped by the subsystem or pathway that their identifiers have in BiGG, VMH, KEGG or MetaCyc, so a group may be only a fragment of its pathway.

- H+ [extracellular space] + 2-Phosphoglycolate [extracellular space] <=> 2-Phosphoglycolate [cytosol] + H+ [cytosol]. 2 Phosphoglycolate transport inout via proton symport, no gene assigned.
- 3'-AMP [extracellular space] + H+ [extracellular space] <=> H+ [cytosol] + 3'-AMP [cytosol]. 3  AMP transport inout via proton symport, no gene assigned.
- 3'-cmp [extracellular space] + H+ [extracellular space] <=> H+ [cytosol] + 3'-cmp [cytosol]. 3  CMP transport in via proton symport, no gene assigned.
- 3'-GMP [extracellular space] + H+ [extracellular space] <=> H+ [cytosol] + 3'-GMP [cytosol]. Guanosine 3  phsophate transport inout via proton symport, no gene assigned.
- 3'-UMP [extracellular space] + H+ [extracellular space] <=> H+ [cytosol] + 3'-UMP [cytosol]. 3  UMP transport in via proton symport, no gene assigned.
- 5-Methylthio-D-ribose [extracellular space] + H+ [extracellular space] <=> 5-Methylthio-D-ribose [cytosol] + H+ [cytosol]. 5 Methylthio D ribose transport inout via proton symport, no gene assigned.
- L Arabinitol [extracellular space] <=> L Arabinitol [cytosol]. L arabinitol transport via passive diffusion, no gene assigned.
- Phosphoenolpyruvate [cytosol] + N-Acetyl-D-glucosamine [extracellular space] => N-Acetyl-D-glucosamine 6-phosphate [cytosol] + Pyruvate [cytosol]. N-Acetyl-D-glucosamine transport via PEP:Pyr PTS, encoded by WP_077691731.1 and WP_077692153.1 and WP_077692160.1.
- Acetyl-cystine-bimane [cytosol] <=> Acetyl-cystine-bimane [extracellular space]. ACYSBMNt, no gene assigned.
- Adenosine [extracellular space] + H+ [extracellular space] => Adenosine [cytosol] + H+ [cytosol]. Adenosine transport in via proton symport, encoded by WP_077689384.1.
- L-Asparagine [extracellular space] + H+ [extracellular space] <=> L-Asparagine [cytosol] + H+ [cytosol]. L asparagine reversible transport via proton symport, no gene assigned.
- Beta-Alanine [extracellular space] + H+ [extracellular space] => Beta-Alanine [cytosol] + H+ [cytosol]. Beta Alanine transport in via proton symport, encoded by WP_077690207.1.
- Bimane [cytosol] <=> Bimane [extracellular space]. BMNt, no gene assigned.
- ATP [cytosol] + Calcium [cytosol] + H2O [cytosol] => ADP [cytosol] + H+ [cytosol] + Phosphate [cytosol] + Calcium [extracellular space]. Calcium efflux  via ABC system (EC 3.6.3, 3.6.3.8), encoded by WP_077689881.1.
- Cadmium [cytosol] + H+ [extracellular space] + Potassium [extracellular space] => H+ [cytosol] + Potassium [cytosol] + Cadmium [extracellular space]. Cadminum transport out via antiport, encoded by WP_077689196.1.
- ATP [cytosol] + H2O [cytosol] + Cellulose (n=6 repeating units) [extracellular space] => ADP [cytosol] + H+ [cytosol] + Phosphate [cytosol] + Cellulose (n=6 repeating units) [cytosol]. Oligo-cellulose (6) transport via ABC system, encoded by WP_077691662.1 and WP_077691663.1 and WP_077691664.1 and WP_077691665.1 and WP_077691666.1.
- ATP [cytosol] + H2O [cytosol] + Cellulose (n=4 repeating units) [extracellular space] => ADP [cytosol] + H+ [cytosol] + Phosphate [cytosol] + Cellulose (n=4 repeating units) [cytosol]. Oligo-cellulose transport via ABC system, encoded by WP_077691662.1 and WP_077691663.1 and WP_077691664.1 and WP_077691665.1 and WP_077691666.1.
- ATP [cytosol] + H2O [cytosol] + Cellobiose [extracellular space] => ADP [cytosol] + H+ [cytosol] + Phosphate [cytosol] + Cellobiose [cytosol]. Cellobiose transport via ATP transporter, encoded by WP_077691662.1 and WP_077691663.1 and WP_077691664.1 and WP_077691665.1 and WP_077691666.1.
- ATP [cytosol] + H2O [cytosol] + Choline [extracellular space] => ADP [cytosol] + Choline [cytosol] + H+ [cytosol] + Phosphate [cytosol]. Choline transport via ABC system, encoded by WP_077689103.1 and WP_077689104.1 and WP_077689105.1 and WP_077693347.1.
- ATP [cytosol] + H2O [cytosol] + Choline sulfate [extracellular space] => ADP [cytosol] + H+ [cytosol] + Phosphate [cytosol] + Choline sulfate [cytosol]. Choline sulfate transport in via ABC system, no gene assigned.
- Citrate [extracellular space] + H+ [extracellular space] + Nickel [extracellular space] => Citrate [cytosol] + H+ [cytosol] + Nickel [cytosol]. Citrate transport in via Ni complex, no gene assigned.
- Co2+ [cytosol] <=> Co2+ [extracellular space]. Cobalt (Co+2) transport via diffusion (extracellular to cytoplasm), encoded by WP_077690372.1.
- Cytosine [extracellular space] + H+ [extracellular space] => Cytosine [cytosol] + H+ [cytosol]. Cytosine transport in via proton symport, encoded by WP_077689384.1.
- D-Alanine [extracellular space] + H+ [extracellular space] <=> D-Alanine [cytosol] + H+ [cytosol]. D-alanine transport via proton symport, encoded by WP_077689255.1 or WP_077690818.1.
- H+ [extracellular space] + Dextrin [extracellular space] => H+ [cytosol] + Dextrin [cytosol]. Dextrin transport in via proton symport, no gene assigned.
- Dihydroxyacetone [extracellular space] <=> Dihydroxyacetone [cytosol]. Dihydroxyacetone transport via facilitated diffusion, no gene assigned.
- H+ [extracellular space] + D-Serine [extracellular space] <=> H+ [cytosol] + D-Serine [cytosol]. D-serine transport via proton symport, encoded by WP_077689255.1.
- ATP [cytosol] + H2O [cytosol] + Fe2+ [extracellular space] => ADP [cytosol] + Fe2+ [cytosol] + H+ [cytosol] + Phosphate [cytosol]. Iron (II) transport via ABC system, encoded by WP_077692137.1 and WP_077693548.1.
- ATP [cytosol] + H2O [cytosol] + Fe3+ [extracellular space] => ADP [cytosol] + Fe3+ [cytosol] + H+ [cytosol] + Phosphate [cytosol]. Iron (III) transport via ABC system (EC 3.6.3.30), encoded by WP_077692137.1 and WP_077693548.1.
- D-Fructose [periplasm] + H+ [periplasm] => D-Fructose [cytosol] + H+ [cytosol]. D-fructose transport in via proton symport (periplasm), encoded by WP_077690275.1.
- ATP [cytosol] + H2O [cytosol] + D-Galactose [extracellular space] => ADP [cytosol] + D-Galactose [cytosol] + H+ [cytosol] + Phosphate [cytosol]. D-galactose transport via ABC system (EC 3.6.3.17), encoded by WP_077689339.1 and WP_077693110.1 and WP_077693381.1.
- D-Galactose [extracellular space] + H+ [extracellular space] => D-Galactose [cytosol] + H+ [cytosol]. D galactose transport in via proton symport, encoded by WP_077689680.1.
- D-Galacturonate [extracellular space] + H+ [extracellular space] <=> D-Galacturonate [cytosol] + H+ [cytosol]. D-galacturonate transport via proton symport, reversible, encoded by WP_077692346.1.
- Phosphoenolpyruvate [cytosol] + D-Glucosamine [extracellular space] => D-Glucosamine 6-phosphate [cytosol] + Pyruvate [cytosol]. D-glucosamine transport via PEP:Pyr PTS, encoded by WP_077691731.1 and WP_077692153.1 and WP_077692160.1.
- ATP [cytosol] + H2O [cytosol] + D-Glucose [extracellular space] => ADP [cytosol] + D-Glucose [cytosol] + H+ [cytosol] + Phosphate [cytosol]. D-glucose transport via ABC system (EC 3.6.3.17), encoded by (WP_077689339.1 and WP_077693110.1 and WP_077693381.1) or (WP_077689875.1 and WP_077691389.1 and WP_077691949.1).
- H+ [extracellular space] + D Gluconate [extracellular space] => H+ [cytosol] + D Gluconate [cytosol]. D gluconate transport via proton symport, encoded by WP_077691653.1.
- D-Gluconate [extracellular space] + H+ [extracellular space] <=> D-Gluconate [cytosol] + H+ [cytosol]. D-gluconate transport via proton symport, reversible, encoded by WP_077691653.1.
- Phosphoenolpyruvate [cytosol] + D-Glucose [extracellular space] => D-Glucose 6-phosphate [cytosol] + Pyruvate [cytosol]. D-glucose transport via PEP:Pyr PTS, encoded by (WP_077691730.1 and WP_077691731.1) or (WP_077691731.1 and WP_077692153.1 and WP_077692160.1).
- D-Glucuronate [extracellular space] + H+ [extracellular space] <=> D-Glucuronate [cytosol] + H+ [cytosol]. D-glucuronate transport via proton symport, reversible, encoded by WP_077692346.1.
- ATP [cytosol] + H2O [cytosol] + L-Glutamine [extracellular space] => ADP [cytosol] + L-Glutamine [cytosol] + H+ [cytosol] + Phosphate [cytosol]. L-glutamine transport via ABC system (EC 3.6.3.21), encoded by (WP_077691689.1 and WP_077693247.1 and WP_077693248.1) or (WP_077689318.1 and WP_077689319.1 and WP_077689321.1 and WP_077692959.1).
- ATP [cytosol] + H2O [cytosol] + Beta-1,3/1,4-glucan (Barley, n=6, Glc beta1->3,4 Glc) [extracellular space] => ADP [cytosol] + H+ [cytosol] + Phosphate [cytosol] + Beta-1,3/1,4-glucan (Barley, n=6, Glc beta1->3,4 Glc) [cytosol]. Glucan transport via ATP transporter, no gene assigned.
- ATP [cytosol] + H2O [cytosol] + Beta-1,3/1,4-glucan (Barley, n=4, Glc beta1->3,4 Glc) [extracellular space] => ADP [cytosol] + H+ [cytosol] + Phosphate [cytosol] + Beta-1,3/1,4-glucan (Barley, n=4, Glc beta1->3,4 Glc) [cytosol]. Glucan transport via ATP transporter, no gene assigned.
- L-Glutamate [extracellular space] + H+ [extracellular space] <=> L-Glutamate [cytosol] + H+ [cytosol]. L glutamate transport via proton symport  reversible, encoded by WP_077691902.1.
- L-Glutamate [extracellular space] + Sodium [extracellular space] => L-Glutamate [cytosol] + Sodium [cytosol]. Na+/glutamate symport, encoded by WP_077691902.1.
- ATP [cytosol] + H2O [cytosol] + Glycine betaine [extracellular space] => ADP [cytosol] + Glycine betaine [cytosol] + H+ [cytosol] + Phosphate [cytosol]. Glycine betaine transport via ABC system, encoded by (WP_077692377.1 and WP_077692856.1 and WP_077692857.1) or (WP_077689103.1 and WP_077689104.1 and WP_077689105.1 and WP_077693347.1).
- Glycine betaine [extracellular space] + H+ [extracellular space] <=> Glycine betaine [cytosol] + H+ [cytosol]. Glycine betaine transport via proton symport, reversible, encoded by WP_077691587.1 or WP_077693464.1.
- Glycogen [extracellular space] => Glycogen [cytosol]. Glycogen transport in, no gene assigned.
- Glycerol [extracellular space] => Glycerol [cytosol]. Glycerol transport via uniport (facilitated diffusion), encoded by WP_077691659.1.
- H+ [periplasm] + Hexadecanoate (n-C16:0) [periplasm] => H+ [cytosol] + Hexadecanoate (n-C16:0) [cytosol]. Hexadecanoate transport via proton symport, encoded by WP_077689138.1.
- ATP [cytosol] + H2O [cytosol] + Hexanesulfonate [extracellular space] => ADP [cytosol] + H+ [cytosol] + Phosphate [cytosol] + Hexanesulfonate [cytosol]. Hexanesulfonate transport via ABC system, no gene assigned.
- H+ [extracellular space] + Inosine [extracellular space] => H+ [cytosol] + Inosine [cytosol]. Inosine transport in via proton symport, encoded by WP_077689384.1.
- H+ [extracellular space] + Myo-Inositol [extracellular space] <=> H+ [cytosol] + Myo-Inositol [cytosol]. Inositol transport in via proton symport, no gene assigned.
- Potassium [extracellular space] => Potassium [cytosol]. Potassium transport via uniport (facilitated diffusion), encoded by WP_077690262.1.
- ATP [cytosol] + H2O [cytosol] + Lactose [extracellular space] => ADP [cytosol] + H+ [cytosol] + Lactose [cytosol] + Phosphate [cytosol]. Lactose transport via ABC system (import), encoded by WP_077690332.1 and WP_077690333.1 and WP_077690334.1.
- L-Lactate [cytosol] + H+ [extracellular space] => H+ [cytosol] + L-Lactate [extracellular space]. L LACt3, encoded by WP_077691334.1.
- ATP [cytosol] + H2O [cytosol] + Laminaribiose [extracellular space] => ADP [cytosol] + H+ [cytosol] + Phosphate [cytosol] + Laminaribiose [cytosol]. Laminoribiose transport via ABC-transporter, encoded by WP_077689339.1 and WP_077693110.1 and WP_077693381.1.
- ATP [cytosol] + H2O [cytosol] + Maltose [extracellular space] => ADP [cytosol] + H+ [cytosol] + Maltose [cytosol] + Phosphate [cytosol]. Maltose transport via ABC system (EC 3.6.3.19), encoded by (WP_077689339.1 and WP_077693110.1 and WP_077693381.1) or (WP_077689610.1 and WP_077689611.1 and WP_077690068.1) or (WP_077689875.1 and WP_077691389.1 and WP_077691949.1).
- ATP [cytosol] + H2O [cytosol] + Maltoheptaose [extracellular space] => ADP [cytosol] + H+ [cytosol] + Maltoheptaose [cytosol] + Phosphate [cytosol]. MALTHPabc, encoded by WP_077689875.1 and WP_077691389.1 and WP_077691949.1.
- ATP [cytosol] + H2O [cytosol] + Maltotriose [extracellular space] => ADP [cytosol] + H+ [cytosol] + Maltotriose [cytosol] + Phosphate [cytosol]. Maltotriose transport via ABC system (EC 3.6.3), encoded by WP_077689339.1 and WP_077693110.1 and WP_077693381.1.
- ATP [cytosol] + H2O [cytosol] + Mannobiose (beta-1,4) [extracellular space] => ADP [cytosol] + H+ [cytosol] + Phosphate [cytosol] + Mannobiose (beta-1,4) [cytosol]. Mannobiose transport via ABC transporter, encoded by WP_077691662.1 and WP_077691663.1 and WP_077691664.1 and WP_077691665.1 and WP_077691666.1.
- ATP [cytosol] + H2O [cytosol] + Mannotriose (beta-1,4) [extracellular space] => ADP [cytosol] + H+ [cytosol] + Phosphate [cytosol] + Mannotriose (beta-1,4) [cytosol]. Mannotriose transport via ABC transporter, encoded by WP_077691662.1 and WP_077691663.1 and WP_077691664.1 and WP_077691665.1 and WP_077691666.1.
- ATP [cytosol] + H2O [cytosol] + Mannotetraose [extracellular space] => ADP [cytosol] + H+ [cytosol] + Phosphate [cytosol] + Mannotetraose [cytosol]. Mannotetraose transport via ABC transporter, encoded by WP_077691662.1 and WP_077691663.1 and WP_077691664.1 and WP_077691665.1 and WP_077691666.1.
- ATP [cytosol] + H2O [cytosol] + Melibiose [extracellular space] => ADP [cytosol] + H+ [cytosol] + Melibiose [cytosol] + Phosphate [cytosol]. Melibiose transport via ABC system (import), encoded by WP_077689339.1 and WP_077693110.1 and WP_077693381.1.
- ATP [cytosol] + H2O [cytosol] + L-Methionine [extracellular space] => ADP [cytosol] + H+ [cytosol] + L-Methionine [cytosol] + Phosphate [cytosol]. L-methionine transport via ABC system, encoded by WP_077689438.1 and WP_077689439.1 and WP_077689761.1.
- Magnesium [extracellular space] => Magnesium [cytosol]. Magnesium transport in/out via permease (no H+), encoded by WP_077690372.1 or WP_077691464.1.
- ATP [cytosol] + H2O [cytosol] + Mn2+ [extracellular space] => ADP [cytosol] + H+ [cytosol] + Mn2+ [cytosol] + Phosphate [cytosol]. Manganese transport via ABC system (EC 3.6.3.35), encoded by WP_077689378.1 and WP_077689379.1.
- H+ [extracellular space] + Mn2+ [extracellular space] => H+ [cytosol] + Mn2+ [cytosol]. Manganese transport in via proton symport, encoded by WP_077691879.1.
- Sodium [cytosol] + 2 H+ [extracellular space] => 2 H+ [cytosol] + Sodium [extracellular space]. Sodium proton antiporter (H:NA is 2), encoded by WP_077692884.1.
- Nitrite [cytosol] + Nitrate [extracellular space] => Nitrate [cytosol] + Nitrite [extracellular space]. Nitrate transport in via nitrite antiport, encoded by WP_077689600.1.
- H+ [periplasm] + Undecaprenyl diphosphate galactose-rhamnose-mannose-abequose-acetyl [cytosol] => H+ [cytosol] + Undecaprenyl diphosphate galactose-rhamnose-mannose-abequose-acetyl [periplasm]. O-antigen unit (O5) translocase, no gene assigned.
- Undecaprenyl diphosphate galactose-rhamnose-mannose-abequose-acetyl [periplasm] => Undecaprenyl diphosphate galactose-rhamnose-mannose-abequose-acetyl [extracellular space]. O-antigen unit (O5) translocase, no gene assigned.
- Phthiocerol dimycocerosate A (Mtb) [cytosol] => Phthiocerol dimycocerosate A (Mtb) [extracellular space]. Pdima translocase, no gene assigned.
- ATP [cytosol] + H2O [cytosol] + Phosphate [extracellular space] => ADP [cytosol] + H+ [cytosol] + 2 Phosphate [cytosol]. Phosphate transport via ABC system (EC 3.6.3.27), encoded by WP_077692247.1 or WP_077692399.1 or (WP_077690123.1 and WP_077692245.1 and WP_077692246.1 and WP_077693692.1).
- ATP [cytosol] + H2O [cytosol] + L-Proline [extracellular space] => ADP [cytosol] + H+ [cytosol] + Phosphate [cytosol] + L-Proline [cytosol]. L-proline transport via ABC system, encoded by (WP_077692377.1 and WP_077692856.1 and WP_077692857.1) or (WP_077689103.1 and WP_077689104.1 and WP_077689105.1 and WP_077693347.1).
- ATP [cytosol] + H2O [cytosol] + Putrescine [extracellular space] => ADP [cytosol] + H+ [cytosol] + Phosphate [cytosol] + Putrescine [cytosol]. Putrescine transport via ABC system (EC 3.6.3.31), encoded by WP_077693206.1 and WP_077693207.1 and WP_077693777.1 and WP_077693778.1.
- ATP [cytosol] + H2O [cytosol] + D-Ribose [extracellular space] => ADP [cytosol] + H+ [cytosol] + Phosphate [cytosol] + D-Ribose [cytosol]. D-ribose transport via ABC system (EC 3.6.3.17), encoded by (WP_077689875.1 and WP_077691389.1 and WP_077691949.1) or (WP_077690518.1 and WP_077690519.1 and WP_077690520.1 and WP_077690521.1).
- ATP [cytosol] + H2O [cytosol] + L-Rhamnose [extracellular space] => ADP [cytosol] + H+ [cytosol] + Phosphate [cytosol] + L-Rhamnose [cytosol]. L-rhamnose transport (ATP-dependent), encoded by WP_077692511.1 and WP_077692512.1 and WP_077692514.1 and WP_077692862.1 and WP_077693706.1.
- ATP [cytosol] + H2O [cytosol] + L-Serine [periplasm] => ADP [cytosol] + H+ [cytosol] + Phosphate [cytosol] + L-Serine [cytosol]. L-serine transport via ABC system (periplasm), encoded by WP_077691143.1 and WP_077691144.1 and WP_077691145.1 and WP_077691146.1 and WP_077693406.1.
- H+ [extracellular space] + Shikimate [extracellular space] <=> H+ [cytosol] + Shikimate [cytosol]. SKMt2, encoded by WP_077692570.1.
- H+ [extracellular space] + Sulfate [extracellular space] => H+ [cytosol] + Sulfate [cytosol]. Sulfate transport in via proton symport, encoded by WP_077690024.1 or WP_077692545.1.
- ATP [cytosol] + H2O [cytosol] + Spermidine [extracellular space] => ADP [cytosol] + H+ [cytosol] + Phosphate [cytosol] + Spermidine [cytosol]. Spermidine transport via ABC system (EC 3.6.3.31), encoded by WP_077693206.1 and WP_077693207.1 and WP_077693777.1 and WP_077693778.1.
- ATP [cytosol] + H2O [cytosol] + Sucrose [periplasm] => ADP [cytosol] + H+ [cytosol] + Phosphate [cytosol] + Sucrose [cytosol]. Sucrose ABC transporter (periplasm), encoded by WP_077689139.1 and WP_077689140.1 and WP_077689141.1 and WP_077689875.1.
- H+ [extracellular space] + L-Threonine [extracellular space] <=> H+ [cytosol] + L-Threonine [cytosol]. L threonine reversible transport via proton symport, encoded by WP_077693446.1.
- ATP [cytosol] + H2O [cytosol] + Trehalose [extracellular space] => ADP [cytosol] + H+ [cytosol] + Phosphate [cytosol] + Trehalose [cytosol]. Trehalose  transport via ABC system, encoded by WP_077689875.1 and WP_077691389.1 and WP_077691949.1.
- H+ [extracellular space] + Uracil [extracellular space] => H+ [cytosol] + Uracil [cytosol]. Uracil transport in via proton symport, encoded by WP_077693198.1.
- H+ [extracellular space] + Urate [extracellular space] <=> H+ [cytosol] + Urate [cytosol]. Urate permease, encoded by WP_077690778.1.
- H+ [extracellular space] + Xanthine [extracellular space] => H+ [cytosol] + Xanthine [cytosol]. Xanthine transport in via proton symport, encoded by WP_077690778.1.
- ATP [cytosol] + H2O [cytosol] + Xylotriose [extracellular space] => ADP [cytosol] + H+ [cytosol] + Phosphate [cytosol] + Xylotriose [cytosol]. Xylotriose ABC transport, no gene assigned.
- ATP [cytosol] + H2O [cytosol] + D-Xylose [extracellular space] => ADP [cytosol] + H+ [cytosol] + Phosphate [cytosol] + D-Xylose [cytosol]. D-xylose transport via ABC system, encoded by (WP_077689402.1 and WP_077689403.1 and WP_077689404.1) or (WP_077689875.1 and WP_077691389.1 and WP_077691949.1) or (WP_077692511.1 and WP_077692512.1 and WP_077692513.1 and WP_077692514.1 and WP_077693706.1).
- ATP [cytosol] + H2O [cytosol] + Xylan (4 backbone units, 1 glcur side chain) [extracellular space] => ADP [cytosol] + H+ [cytosol] + Phosphate [cytosol] + Xylan (4 backbone units, 1 glcur side chain) [cytosol]. Oligo-xylan ABC transport, encoded by WP_077692511.1 and WP_077692512.1 and WP_077692513.1 and WP_077692514.1 and WP_077693706.1.
- ATP [cytosol] + H2O [cytosol] + Xylobiose [extracellular space] => ADP [cytosol] + H+ [cytosol] + Phosphate [cytosol] + Xylobiose [cytosol]. Xylobiose ABC transport, no gene assigned.
- H+ [extracellular space] + D-Xylose [extracellular space] => H+ [cytosol] + D-Xylose [cytosol]. D-xylose transport in via proton symport, encoded by WP_077691340.1.
- ATP [cytosol] + H2O [cytosol] + Cu2+ [extracellular space] => ADP [cytosol] + Cu2+ [cytosol] + H+ [cytosol] + Phosphate [cytosol]. Copper transport via ABC system (EC 3.6.3.4), encoded by WP_077692939.1.
- ATP [cytosol] + Cu2+ [cytosol] + H2O [cytosol] => ADP [cytosol] + H+ [cytosol] + Phosphate [cytosol] + Cu2+ [extracellular space]. Copper export via ATPase (EC 3.6.3.4), encoded by WP_077692938.1 or WP_077692939.1.
- Zinc [cytosol] + H+ [extracellular space] + Potassium [extracellular space] => H+ [cytosol] + Potassium [cytosol] + Zinc [extracellular space]. Zinc transport out via antiport, encoded by WP_077689196.1.
- ATP [cytosol] + H2O [cytosol] + Zinc [extracellular space] => ADP [cytosol] + H+ [cytosol] + Phosphate [cytosol] + Zinc [cytosol]. Zinc transport via ABC system (EC 3.6.3.5), encoded by (WP_077689378.1 and WP_077689379.1) or (WP_077689378.1 and WP_077691945.1 and WP_077693365.1).